# Nucleotide excision repair - Candidatus Minimicrobia vallesae
KEGG pathway mvl03420
Organism: Candidatus Minimicrobia vallesae (Prokaryotes > Bacteria > Bacteria incertae sedis > Minimicrobia)
Projected from a reference pathway through KEGG orthologs, so not all of it need apply to this organism.
Only part of this genome's gene assignments is listed here.
Class: Genetic Information Processing > Replication and repair

## Genes
- ligA (KOY49_03415): DNA ligase (NAD+) [K01972; EC 6.5.1.2]
- uvrB (KOY49_03085): excinuclease ABC subunit B [K03702]
